GMP biosynthesis in Bordetella trematum

Class: Purine metabolism. Proteins placed by automatic annotation (unreviewed entries).

Sub-pathway: GMP from XMP (L-Gln route)
Step 1 of 1: GMP synthase (glutamine-hydrolyzing) (EC 6.3.5.2). Genes: guaA_1 (SAMEA3906487_02838, A0A157RQ85)
  XMP + L-glutamine + ATP + H2O = GMP + L-glutamate + AMP + diphosphate + 2 H(+) [RHEA:11680]
